Phospholipid metabolism in Planococcus donghaensis

Class: Lipid metabolism. Proteins placed by automatic annotation (unreviewed entries).

Member: acyl phosphate:glycerol-3-phosphate acyltransferase (EC 2.3.1.275). Genes: plsY (BCM40_02760, A0A1C7EEQ5), plsY (BCM40_02595, A0A1C7EES7), plsY (BCM40_08510, A0A1C7EIF5)
  an acyl phosphate + sn-glycerol 3-phosphate = a 1-acyl-sn-glycero-3-phosphate + phosphate [RHEA:34075]
Member: phosphate acyltransferase (EC 2.3.1.274). Genes: plsX (BCM40_05615, A0A1C7EHN0)
  a fatty acyl-[ACP] + phosphate = an acyl phosphate + holo-[ACP] [RHEA:42292]
